A KEGG organism pathway
Organism: Vibrio ostreae (Prokaryotes > Bacteria > other Gammaproteobacteria > Vibrio)
Derived from the reference map by orthology, which does not show that the pathway is active here.
Only part of this genome's gene assignments is listed here.

Reaction sequence 1:
1. Phosphoenolpyruvate + D-Erythrose 4-phosphate => 2-Dehydro-3-deoxy-D-arabino-heptonate 7-phosphate. Phosphoenolpyruvate + D-Erythrose 4-phosphate + H2O <=> 2-Dehydro-3-deoxy-D-arabino-heptonate 7-phosphate + Orthophosphate (R01826, EC 2.5.1.54). Catalysed by 3-deoxy-7-phosphoheptulonate synthase: aroG (KNV97_03940), KNV97_06265, KNV97_11145, KNV97_21680.
2. 2-Dehydro-3-deoxy-D-arabino-heptonate 7-phosphate => 3-Dehydroquinate. 2-Dehydro-3-deoxy-D-arabino-heptonate 7-phosphate <=> 3-Dehydroquinate + Orthophosphate (R03083, EC 4.2.3.4). Catalysed by 3-dehydroquinate synthase: aroB (KNV97_20160).
3. 3-Dehydroquinate <=> 3-Dehydroshikimate. 3-Dehydroquinate <=> 3-Dehydroshikimate + H2O (R03084, EC 4.2.1.10). Catalysed by 3-dehydroquinate dehydratase II: aroQ (KNV97_17635).
4. 3-Dehydroshikimate <=> Shikimate. Shikimate + NADP+ <=> 3-Dehydroshikimate + NADPH + H+ (R02413, EC 1.1.1.25). Catalysed by shikimate dehydrogenase: aroE (KNV97_18440).
5. Shikimate => Shikimate 3-phosphate. ATP + Shikimate <=> ADP + Shikimate 3-phosphate (R02412, EC 2.7.1.71). Catalysed by shikimate kinase: aroK (KNV97_20155).
6. Shikimate 3-phosphate <=> 5-O-(1-Carboxyvinyl)-3-phosphoshikimate. Phosphoenolpyruvate + Shikimate 3-phosphate <=> Orthophosphate + 5-O-(1-Carboxyvinyl)-3-phosphoshikimate (R03460, EC 2.5.1.19). Catalysed by 3-phosphoshikimate 1-carboxyvinyltransferase: aroA (KNV97_09490).
7. 5-O-(1-Carboxyvinyl)-3-phosphoshikimate => Chorismate. 5-O-(1-Carboxyvinyl)-3-phosphoshikimate <=> Chorismate + Orthophosphate (R01714, EC 4.2.3.5). Catalysed by chorismate synthase: aroC (KNV97_07430).

Reaction sequence 2:
1. Chorismate => Anthranilate. Chorismate + Ammonia <=> Anthranilate + Pyruvate + H2O (R00985, EC 4.1.3.27). Catalysed by anthranilate synthase component I: KNV97_12260; anthranilate synthase component II: KNV97_12265. Alternatively: Chorismate + L-Glutamine <=> Anthranilate + Pyruvate + L-Glutamate (R00986, EC 4.1.3.27). Catalysed by anthranilate synthase component I: KNV97_12260; anthranilate synthase component II: KNV97_12265.
2. Anthranilate <=> N-(5-Phospho-D-ribosyl)anthranilate. N-(5-Phospho-D-ribosyl)anthranilate + Diphosphate <=> Anthranilate + 5-Phospho-alpha-D-ribose 1-diphosphate (R01073, EC 2.4.2.18). Catalysed by anthranilate phosphoribosyltransferase: trpD (KNV97_12270).
3. N-(5-Phospho-D-ribosyl)anthranilate <=> 1-(2-Carboxyphenylamino)-1-deoxy-D-ribulose 5-phosphate (R03509, EC 5.3.1.24). Catalysed by indole-3-glycerol phosphate synthase / phosphoribosylanthranilate isomerase: trpCF (KNV97_12275).
4. 1-(2-Carboxyphenylamino)-1-deoxy-D-ribulose 5-phosphate <=> Indoleglycerol phosphate. 1-(2-Carboxyphenylamino)-1-deoxy-D-ribulose 5-phosphate <=> Indoleglycerol phosphate + CO2 + H2O (R03508, EC 4.1.1.48). Catalysed by indole-3-glycerol phosphate synthase / phosphoribosylanthranilate isomerase: trpCF.
5. Indoleglycerol phosphate <=> L-Tryptophan. L-Serine + Indoleglycerol phosphate <=> L-Tryptophan + D-Glyceraldehyde 3-phosphate + H2O (R02722, EC 4.2.1.20). Catalysed by tryptophan synthase alpha chain: trpA (KNV97_12285); tryptophan synthase beta chain: trpB (KNV97_12280).

Reaction sequence 3 (genes listed for only part of it):
1. Chorismate <=> Prephenate (R01715, EC 5.4.99.5). Catalysed by chorismate mutase / prephenate dehydratase: pheA (KNV97_06310), pheA (KNV97_21725); chorismate mutase / prephenate dehydrogenase: tyrA (KNV97_06270), tyrA (KNV97_21685).
2. Prephenate => Phenylpyruvate. Prephenate <=> Phenylpyruvate + H2O + CO2 (R01373, EC 4.2.1.51). Catalysed by chorismate mutase / prephenate dehydratase: pheA.
3. Phenylpyruvate <=> L-Phenylalanine. Reaction R00694.

Further reactions:
* Prephenate <=> 3-(4-Hydroxyphenyl)pyruvate. Prephenate + NAD+ <=> 3-(4-Hydroxyphenyl)pyruvate + CO2 + NADH + H+ (R01728, EC 1.3.1.12). Catalysed by chorismate mutase / prephenate dehydrogenase: tyrA.
* L-Arogenate => L-Phenylalanine. L-Arogenate <=> L-Phenylalanine + H2O + CO2 (R00691, EC 4.2.1.51). Catalysed by chorismate mutase / prephenate dehydratase: pheA.
* Indoleglycerol phosphate <=> Indole. Indoleglycerol phosphate <=> Indole + D-Glyceraldehyde 3-phosphate (R02340, EC 4.2.1.20). Catalysed by tryptophan synthase alpha chain: trpA; tryptophan synthase beta chain: trpB.
* Indole => L-Tryptophan. L-Serine + Indole <=> L-Tryptophan + H2O (R00674, EC 4.2.1.20). Catalysed by tryptophan synthase alpha chain: trpA; tryptophan synthase beta chain: trpB.

The pathway described above: Phenylalanine, tyrosine and tryptophan biosynthesis - Vibrio ostreae
KEGG pathway vos00400
Class: Metabolism > Amino acid metabolism

Modules complete in this genome:
* Shikimate pathway, phosphoenolpyruvate + erythrose-4P => chorismate (M00022)
* Tryptophan biosynthesis, chorismate => tryptophan (M00023)
* Phenylalanine biosynthesis, chorismate => phenylpyruvate => phenylalanine (M00024)
* Tyrosine biosynthesis, chorismate => HPP => tyrosine (M00025)
